# Flagellar assembly - Streptomyces lavendulae subsp. lavendulae
KEGG pathway slx02040
Organism: Streptomyces lavendulae subsp. lavendulae (Prokaryotes > Bacteria > Actinomycetota > Streptomyces)
The steps and any description are KEGG's general ones. This genome's genes are matched to them by orthology.
Class: Cellular Processes > Cell motility

## Genes
- hrdB1 (SLAV_07890): RNA polymerase principal sigma factor HrdB [K03086]
- hrdB2 (SLAV_10790): RNA polymerase principal sigma factor HrdB [K03086]
- hrdA (SLAV_25085): RNA polymerase principal sigma factor HrdA [K03086]
- sigD1 (SLAV_11650): RNA polymerase sigma-D factor [K02405]
